# Lysine degradation - Opisthorchis viverrini (Southeast Asian liver fluke)
KEGG pathway ovi00310
Organism: Opisthorchis viverrini (Southeast Asian liver fluke) (Eukaryotes > Animals > other Protostomes > Flatworms)
Derived from the reference map by orthology, which does not show that the pathway is active here.
Only part of this genome's gene assignments is listed here.
Class: Metabolism > Amino acid metabolism

Lysine degradation, lysine => saccharopine => acetoacetyl-CoA (module M00032, partly present):
Step 1: L-Lysine => N6-(L-1,3-Dicarboxypropyl)-L-lysine. N6-(L-1,3-Dicarboxypropyl)-L-lysine + NADP+ + H2O <=> L-Lysine + 2-Oxoglutarate + NADPH + H+ (R00716, EC 1.5.1.8). Catalysed by alpha-aminoadipic semialdehyde synthase: T265_08833.
Step 2: N6-(L-1,3-Dicarboxypropyl)-L-lysine <=> L-2-Aminoadipate 6-semialdehyde. N6-(L-1,3-Dicarboxypropyl)-L-lysine + NAD+ + H2O <=> L-Glutamate + L-2-Aminoadipate 6-semialdehyde + NADH + H+ (R02313, EC 1.5.1.9). Catalysed by alpha-aminoadipic semialdehyde synthase: T265_08833.
Step 3: L-2-Aminoadipate 6-semialdehyde => L-2-Aminoadipate. Reaction R03102 or R03103.
Step 4: L-2-Aminoadipate <=> 2-Oxoadipate. Reaction R01939.
Step 5: 2-Oxoadipate + Enzyme N6-(lipoyl)lysine => [Dihydrolipoyllysine-residue succinyltransferase] S-glutaryldihydrolipoyllysine. Reaction R01940 or R13166 then R13167.
Step 6: [Dihydrolipoyllysine-residue succinyltransferase] S-glutaryldihydrolipoyllysine => Glutaryl-CoA. Glutaryl-CoA + Enzyme N6-(dihydrolipoyl)lysine <=> CoA + [Dihydrolipoyllysine-residue succinyltransferase] S-glutaryldihydrolipoyllysine (R02571, EC 2.3.1.61). Catalysed by 2-oxoglutarate dehydrogenase E2 component (dihydrolipoamide succinyltransferase): T265_11785.
Alternative to steps 5-6: 2-Oxoadipate => Glutaryl-CoA. 2-Oxoadipate + CoA + NAD+ <=> Glutaryl-CoA + CO2 + NADH + H+ (R01933, EC 1.2.1.-). Catalysed by dihydrolipoyl dehydrogenase: T265_09297; 2-oxoglutarate dehydrogenase E2 component (dihydrolipoamide succinyltransferase): T265_11785.
Step 7: New starting compound: Enzyme N6-(dihydrolipoyl)lysine => Enzyme N6-(lipoyl)lysine. Enzyme N6-(dihydrolipoyl)lysine + NAD+ <=> Enzyme N6-(lipoyl)lysine + NADH + H+ (R07618, EC 1.8.1.4). Catalysed by dihydrolipoyl dehydrogenase: T265_09297.
Step 8: From the product of step 6: Glutaryl-CoA => Crotonoyl-CoA. Glutaryl-CoA + Electron-transferring flavoprotein <=> Crotonoyl-CoA + Reduced electron-transferring flavoprotein + CO2 (R02488, EC 1.3.8.6). Catalysed by glutaryl-CoA dehydrogenase: T265_10474.
Step 9: Crotonoyl-CoA => (S)-3-Hydroxybutanoyl-CoA. (S)-3-Hydroxybutanoyl-CoA <=> Crotonoyl-CoA + H2O (R03026, EC 4.2.1.17). Catalysed by enoyl-CoA hydratase: T265_07100; enoyl-CoA hydratase / long-chain 3-hydroxyacyl-CoA dehydrogenase: T265_08169.
Step 10: (S)-3-Hydroxybutanoyl-CoA <=> Acetoacetyl-CoA. (S)-3-Hydroxybutanoyl-CoA + NAD+ <=> Acetoacetyl-CoA + NADH + H+ (R01975, EC 1.1.1.35). Catalysed by 3-hydroxyacyl-CoA dehydrogenase: T265_13984.

Further reactions:
Acetoacetyl-CoA => Acetyl-CoA. 2 Acetyl-CoA <=> CoA + Acetoacetyl-CoA (R00238, EC 2.3.1.9). Catalysed by acetyl-CoA C-acetyltransferase: T265_09778, T265_14884.
Procollagen 5-hydroxy-L-lysine => 5-(D-Galactosyloxy)-L-lysine-procollagen. UDP-alpha-D-galactose + Procollagen 5-hydroxy-L-lysine <=> UDP + 5-(D-Galactosyloxy)-L-lysine-procollagen (R03380, EC 2.4.1.50). Catalysed by collagen beta-1,O-galactosyltransferase: T265_02091.
L-Hydroxylysine => 5-Phosphooxy-L-lysine. GTP + L-Hydroxylysine <=> GDP + 5-Phosphooxy-L-lysine (R03378, EC 2.7.1.81). Catalysed by hydroxylysine kinase: T265_06043.
Protein lysine => Protein N6-methyl-L-lysine. Protein lysine + S-Adenosyl-L-methionine <=> Protein N6-methyl-L-lysine + S-Adenosyl-L-homocysteine (R03875, EC 2.1.1.354, 2.1.1.355, 2.1.1.357, 2.1.1.360, 2.1.1.361). Catalysed by [histone H3]-lysine4 N-trimethyltransferase MLL3: T265_12021, T265_12618, T265_13605; [histone H3]-lysine4 N-trimethyltransferase MLL5: T265_13393; [histone H3]-lysine9 N-trimethyltransferase SUV39H: T265_13777; [histone H3]-lysine79 N-trimethyltransferase: T265_14564; [histone H4]-lysine20 N-methyltransferase SETD8: T265_05161; [histone H3]-lysine36 N-dimethyltransferase SETMAR: T265_15266; [histone H3]-lysine36 N-dimethyltransferase NSD1: T265_13785; [histone H3]-lysine4 N-trimethyltransferase PRDM7/9: T265_15341.
Protein N6-methyl-L-lysine => Protein N6,N6-dimethyl-L-lysine. S-Adenosyl-L-methionine + Protein N6-methyl-L-lysine <=> S-Adenosyl-L-homocysteine + Protein N6,N6-dimethyl-L-lysine (R04866, EC 2.1.1.354, 2.1.1.355, 2.1.1.357, 2.1.1.360, 2.1.1.362). Catalysed by [histone H3]-lysine4 N-trimethyltransferase MLL3: T265_12021, T265_12618, T265_13605; [histone H3]-lysine4 N-trimethyltransferase MLL5: T265_13393; [histone H3]-lysine9 N-trimethyltransferase SUV39H: T265_13777; [histone H3]-lysine79 N-trimethyltransferase: T265_14564; [histone H4]-N-methyl-L-lysine20 N-methyltransferase: T265_07853; [histone H3]-lysine36 N-dimethyltransferase SETMAR: T265_15266; [histone H3]-lysine36 N-dimethyltransferase NSD1: T265_13785; [histone H3]-lysine4 N-trimethyltransferase PRDM7/9: T265_15341.
Protein N6,N6-dimethyl-L-lysine => Protein N6,N6,N6-trimethyl-L-lysine. S-Adenosyl-L-methionine + Protein N6,N6-dimethyl-L-lysine <=> S-Adenosyl-L-homocysteine + Protein N6,N6,N6-trimethyl-L-lysine (R04867, EC 2.1.1.354, 2.1.1.355, 2.1.1.360, 2.1.1.366). Catalysed by [histone H3]-lysine4 N-trimethyltransferase MLL3: T265_12021, T265_12618, T265_13605; [histone H3]-lysine4 N-trimethyltransferase MLL5: T265_13393; [histone H3]-lysine9 N-trimethyltransferase SUV39H: T265_13777; [histone H3]-N6,N6-dimethyl-lysine9 N-methyltransferase: T265_08195; [histone H3]-lysine79 N-trimethyltransferase: T265_14564; [histone H3]-lysine36 N-dimethyltransferase NSD1: T265_13785; [histone H3]-lysine4 N-trimethyltransferase PRDM7/9: T265_15341.
4-Trimethylammoniobutanal => 4-Trimethylammoniobutanoate. 4-Trimethylammoniobutanal + NAD+ + H2O <=> 4-Trimethylammoniobutanoate + NADH + H+ (R03283, EC 1.2.1.3, 1.2.1.47). Catalysed by aldehyde dehydrogenase (NAD+): T265_11661, T265_13487, T265_14294; aldehyde dehydrogenase family 9 member A1: T265_08551.
